IMP biosynthesis via de novo pathway in Aegilops tauschii subsp. strangulata

Class: Purine metabolism. Proteins placed by automatic annotation (unreviewed entries).

Sub-pathway: 5-amino-1-(5-phospho-D-ribosyl)imidazole from N(2)-formyl-N(1)-(5-phospho-D-ribosyl)glycinamide
Step 1 of 2: phosphoribosylformylglycinamidine synthase (EC 6.3.5.3). Genes: AET1Gv20388000 (A0A452YE21), LOC109756015 (A0A452YE24), LOC109732747 (A0A452ZPF6), AET2Gv20649800 (A0A453BVP2), LOC109737025 (A0A453BVR8)
  N(2)-formyl-N(1)-(5-phospho-beta-D-ribosyl)glycinamide + L-glutamine + ATP + H2O = 2-formamido-N(1)-(5-O-phospho-beta-D-ribosyl)acetamidine + L-glutamate + ADP + phosphate + H(+) [RHEA:17129]
Step 2 of 2: phosphoribosylformylglycinamidine cyclo-ligase (EC 6.3.3.1). Genes: LOC109781140 (A0A453JRF6), AET5Gv21136100 (A0A453MBW4)
  2-formamido-N(1)-(5-O-phospho-beta-D-ribosyl)acetamidine + ATP = 5-amino-1-(5-phospho-beta-D-ribosyl)imidazole + ADP + phosphate + H(+) [RHEA:23032]

Sub-pathway: 5-amino-1-(5-phospho-D-ribosyl)imidazole-4-carboxylate from 5-amino-1-(5-phospho-D-ribosyl)imidazole (carboxylase route)
Step 1 of 1: phosphoribosylaminoimidazole carboxylase (EC 4.1.1.21). Genes: AET3Gv20304700 (A0A453EDA0), LOC109769837 (A0A453EDB6)
  5-amino-1-(5-phospho-D-ribosyl)imidazole-4-carboxylate + H(+) = 5-amino-1-(5-phospho-beta-D-ribosyl)imidazole + CO2 [RHEA:10792]

Sub-pathway: 5-amino-1-(5-phospho-D-ribosyl)imidazole-4-carboxamide from 5-amino-1-(5-phospho-D-ribosyl)imidazole-4-carboxylate
Step 1 of 2: phosphoribosylaminoimidazolesuccinocarboxamide synthase (EC 6.3.2.6). Genes: LOC109778458 (A0A453L0C9)
  5-amino-1-(5-phospho-D-ribosyl)imidazole-4-carboxylate + L-aspartate + ATP = (2S)-2-[5-amino-1-(5-phospho-beta-D-ribosyl)imidazole-4-carboxamido]succinate + ADP + phosphate + 2 H(+) [RHEA:22628]
Step 2 of 2: adenylosuccinate lyase (EC 4.3.2.2). Genes: LOC109778380 (A0A453I7N6)
  N(6)-(1,2-dicarboxyethyl)-AMP = fumarate + AMP [RHEA:16853]
  (2S)-2-[5-amino-1-(5-phospho-beta-D-ribosyl)imidazole-4-carboxamido]succinate = 5-amino-1-(5-phospho-beta-D-ribosyl)imidazole-4-carboxamide + fumarate [RHEA:23920]
Step 2 of 2: adenylosuccinate lyase (EC 4.3.2.2). Genes: LOC109778380 (A0A453I7T0)
  (2S)-2-[5-amino-1-(5-phospho-beta-D-ribosyl)imidazole-4-carboxamido]succinate = 5-amino-1-(5-phospho-beta-D-ribosyl)imidazole-4-carboxamide + fumarate [RHEA:23920]
  N(6)-(1,2-dicarboxyethyl)-AMP = fumarate + AMP [RHEA:16853]

Sub-pathway: IMP from 5-formamido-1-(5-phospho-D-ribosyl)imidazole-4-carboxamide
Step 1 of 1: IMP cyclohydrolase (EC 3.5.4.10); phosphoribosylaminoimidazolecarboxamide formyltransferase (EC 2.1.2.3). Genes: LOC109762338 (A0A452ZAD1), AET1Gv20689800 (A0A452ZAL2), AET3Gv21020300 (A0A453GHA2)
  IMP + H2O = 5-formamido-1-(5-phospho-D-ribosyl)imidazole-4-carboxamide [RHEA:18445]
  (6R)-10-formyltetrahydrofolate + 5-amino-1-(5-phospho-beta-D-ribosyl)imidazole-4-carboxamide = 5-formamido-1-(5-phospho-D-ribosyl)imidazole-4-carboxamide + (6S)-5,6,7,8-tetrahydrofolate [RHEA:22192]

Sub-pathway: N(1)-(5-phospho-D-ribosyl)glycinamide from 5-phospho-alpha-D-ribose 1-diphosphate
Step 1 of 2: amidophosphoribosyltransferase (EC 2.4.2.14). Genes: AET1Gv20650500 (A0A452Z6N6), LOC109758875 (A0A453G1M2)
  5-phospho-beta-D-ribosylamine + L-glutamate + diphosphate = 5-phospho-alpha-D-ribose 1-diphosphate + L-glutamine + H2O [RHEA:14905]
Step 2 of 2: phosphoribosylamine--glycine ligase (EC 6.3.4.13). Genes: LOC109783675 (A0A453J055)
  5-phospho-beta-D-ribosylamine + glycine + ATP = N(1)-(5-phospho-beta-D-ribosyl)glycinamide + ADP + phosphate + H(+) [RHEA:17453]

Not placed at a step:
Other members. Genes: LOC109756015 (A0A452YE91), LOC109769837 (A0A453EDF6), AET3Gv21020300 (A0A453GHI4), LOC109781140 (A0A453JRF7), LOC109778458 (A0A453L0D4), AET5Gv21136100 (A0A453MBW9)
